A KEGG organism pathway
Organism: Acetobacter persici (Prokaryotes > Bacteria > Alphaproteobacteria > Acetobacter)
Projected from a reference pathway through KEGG orthologs, so not all of it need apply to this organism.

Reaction sequence 1
1) L-Serine => O-Acetyl-L-serine. L-Serine + Acetyl-CoA <=> O-Acetyl-L-serine + CoA (R00586, EC 2.3.1.30). Catalysed by serine O-acetyltransferase: A0U91_09935, A0U91_12965.
2) O-Acetyl-L-serine + Hydrogen sulfide => L-Cysteine. O-Acetyl-L-serine + Hydrogen sulfide <=> L-Cysteine + Acetate (R00897, EC 2.5.1.47). Catalysed by cysteine synthase: A0U91_04345, A0U91_10450.

Reaction sequence 2
1) Sulfate <=> Adenylyl sulfate. ATP + Sulfate <=> Diphosphate + Adenylyl sulfate (R00529, EC 2.7.7.4). Catalysed by bifunctional enzyme CysN/CysC: A0U91_02320; sulfate adenylyltransferase subunit 2: A0U91_02325.
2) Adenylyl sulfate => 3'-Phosphoadenylyl sulfate. ATP + Adenylyl sulfate <=> ADP + 3'-Phosphoadenylyl sulfate (R00509, EC 2.7.1.25). Catalysed by bifunctional enzyme CysN/CysC: A0U91_02320.
3) 3'-Phosphoadenylyl sulfate => Sulfite. Thioredoxin + 3'-Phosphoadenylyl sulfate <=> Thioredoxin disulfide + Sulfite + Adenosine 3',5'-bisphosphate (R02021, EC 1.8.4.8). Catalysed by phosphoadenosine phosphosulfate reductase: A0U91_02330.
4) Sulfite <=> Hydrogen sulfide. Hydrogen sulfide + 3 NADP+ + 3 H2O <=> Sulfite + 3 NADPH + 3 H+ (R00858, EC 1.8.1.2). Catalysed by sulfite reductase (NADPH) hemoprotein beta-component: A0U91_02295.

Further reactions
* O-Succinyl-L-homoserine + Hydrogen sulfide => Succinate + L-Homocysteine. O-Succinyl-L-homoserine + Hydrogen sulfide <=> L-Homocysteine + Succinate (R01288, EC 2.5.1.-). Catalysed by O-succinylhomoserine sulfhydrylase: A0U91_12835.
* Hydrogen sulfide => Polysulfide. n Hydrogen sulfide + n Quinone <=> Polysulfide + n Hydroquinone (R10152, EC 1.8.5.4). Catalysed by sulfide:quinone oxidoreductase: A0U91_12755.
* Thiosulfate => Sulfite. Thiosulfate + Cyanide ion <=> Sulfite + Thiocyanate (R01931, EC 2.8.1.1). Catalysed by thiosulfate/3-mercaptopyruvate sulfurtransferase: A0U91_02160, A0U91_07585.

Other genes on the map
* A0U91_06585: sulfate transporter subunit [K23163]
* A0U91_02315: sulfate/thiosulfate transporter subunit [K02046]
* A0U91_02310: sulfate ABC transporter permease subunit CysW [K02047]
* A0U91_02305: sulfate ABC transporter ATP-binding protein [K02045; EC 7.3.2.3]
* A0U91_03465: nitrate ABC transporter substrate-binding protein [K15553]
* A0U91_03460: nitrate ABC transporter permease [K15554]
* A0U91_03455: ABC transporter [K15555; EC 7.6.2.14]

Name of this pathway: Sulfur metabolism - Acetobacter persici
KEGG pathway aper00920
Class: Metabolism > Energy metabolism

Sulfur is an essential element for life and the metabolism of organic sulfur compounds plays an important role in the global sulfur cycle. Sulfur occurs in various oxidation states ranging from +6 in sulfate to -2 in sulfide (H2S). Sulfate reduction can occur in both an energy consuming assimilatory pathway and an energy producing dissimilatory pathway. The assimilatory pathway, which is found in a wide range of organisms, produces reduced sulfur compounds for the biosynthesis of S-containing amino acids and does not lead to direct excretion of sulfide. In the dissimilatory pathway, which is restricted to obligatory anaerobic bacterial and archaeal lineages, sulfate (or sulfur) is the terminal electron acceptor of the respiratory chain producing large quantities of inorganic sulfide. Both pathways start from the activation of sulfate by reaction with ATP to form adenylyl sulfate (APS). In the assimilatory pathway APS is converted to 3'-phosphoadenylyl sulfate (PAPS) and then reduced to sulfite, and sulfite is further reduced to sulfide by the assimilatory sulfite reductase. In the dissimilatory pathway APS is directly reduced to sulfite, and sulfite is further reduced to sulfide by the dissimilatory sulfite reductase. The capacity for oxidation of sulfur is quite widespread among bacteria and archaea, comprising phototrophs and chemolithoautotrophs. The SOX (sulfur-oxidation) system is a well-known sulfur oxidation pathway and is found in both photosynthetic and non-photosynthetic sulfur-oxidizing bacteria. Green sulfur bacteria and purple sulfur bacteria carry out anoxygenic photosynthesis with reduced sulfur compounds such as sulfide and elemental sulfur, as well as thiosulfate (in some species with the SOX system), as the electron donor for photoautotrophic growth. In some chemolithoautotrophic sulfur oxidizers (such as Thiobacillus denitrificans), it has been suggested that dissimilatory sulfur reduction enzymes operate in the reverse direction, forming a sulfur oxidation pathway from sulfite to APS and then to sulfate.

Modules complete in this genome
* Cysteine biosynthesis, serine => cysteine (M00021)
